Lipopolysaccharide biosynthesis in Robertkochia marina

Class: Bacterial outer membrane biogenesis. Proteins placed by automatic annotation (unreviewed entries).

Member: 3-deoxy-8-phosphooctulonate synthase (EC 2.5.1.55). Genes: E7Z59_10825 (A0A4S3LXL7)
  D-arabinose 5-phosphate + phosphoenolpyruvate + H2O = 3-deoxy-alpha-D-manno-2-octulosonate-8-phosphate + phosphate [RHEA:14053]
